Organism: Echinicola vietnamensis DSM 17526. Proteins placed by automatic annotation (unreviewed entries).

Member: glycine hydroxymethyltransferase (EC 2.1.2.1). Genes: glyA (Echvi_1188, L0FU83)
  (6R)-5,10-methylene-5,6,7,8-tetrahydrofolate + glycine + H2O = (6S)-5,6,7,8-tetrahydrofolate + L-serine [RHEA:15481]
Member: methylenetetrahydrofolate reductase (NADH) (EC 1.5.1.54); methylenetetrahydrofolate reductase [NAD(P)H] (EC 1.5.1.20). Genes: Echvi_3637 (L0G2T1)
  (6S)-5-methyl-5,6,7,8-tetrahydrofolate + NAD(+) = (6R)-5,10-methylene-5,6,7,8-tetrahydrofolate + NADH + H(+) [RHEA:19821]
Member: methenyltetrahydrofolate cyclohydrolase (EC 3.5.4.9); methylenetetrahydrofolate dehydrogenase (NADP(+)) (EC 1.5.1.5). Genes: folD (Echvi_4643, L0G719)
  (6R)-5,10-methenyltetrahydrofolate + H2O = (6R)-10-formyltetrahydrofolate + H(+) [RHEA:23700]
  (6R)-5,10-methylene-5,6,7,8-tetrahydrofolate + NADP(+) = (6R)-5,10-methenyltetrahydrofolate + NADPH [RHEA:22812]

Pathway: tetrahydrofolate interconversion (one-carbon metabolism) in Echinicola vietnamensis DSM 17526.
